Organism: Gossypium raimondii

Inferred computationally, by protein orthology, from the curated rice pathway; names of forms and residue numbers follow that pathway's proteins.

Steps in order:

Reaction 1: Aromatic-L-amino-acid decarboxylase
Equation: L-Trp -> CO2 + tryptamine
Compartment: cytosol
Catalysed by: Tryptophan decarboxylase, aromatic-L-amino-acid decarboxylase activity (EC 4.1.1.28)
Where:
  L-Trp = L-tryptophan zwitterion
  Tryptophan decarboxylase = any of LOC105774012, Homologues of Tryptophan decarboxylase (LOC_OS05G43510.1), Homologues of Tryptophan decarboxylase (LOC_OS10G26110.1), LOC105798535
  Homologues of Tryptophan decarboxylase (LOC_OS05G43510.1) = any of B456_011G211000, LOC105775561
  Homologues of Tryptophan decarboxylase (LOC_OS10G26110.1) = any of LOC105788558, LOC105781176, B456_013G190100
Followed by: step 2
Leads on, in another pathway, to: tryptamine+H2O+O2->ammonia+indole acetaldehyde+H2O2; tryptamine+O2+NADPH->N-hydroxyl-tryptamine+H2O+NADP+

Reaction 2: Strictosidine synthase
Equation: tryptamine + secologanin -> strictosidine + H2O
Compartment: cytosol
Catalysed by: strictosidine synthase, strictosidine synthase activity (EC 3.5.99.13)
Where:
  strictosidine = 3alpha(S)-strictosidine
  strictosidine synthase = any of Homologues of strictosidine synthase (LOC_OS09G20810.1), Homologues of strictosidine synthase (LOC_OS10G39710.1), Homologues of strictosidine synthase (LOC_OS03G53950.1), LOC105800440, LOC105782901, LOC105786217
  Homologues of strictosidine synthase (LOC_OS09G20810.1) = any of LOC105797637, LOC105761464, LOC105764432, B456_006G224100, LOC105787174, LOC105797750, LOC105786705
  Homologues of strictosidine synthase (LOC_OS10G39710.1) = any of LOC105787410, LOC105787409, B456_008G061100
  Homologues of strictosidine synthase (LOC_OS03G53950.1) = any of LOC105799281, LOC105793154

Participating genes (22): B456_006G224100, B456_008G061100, B456_011G211000, B456_013G190100, LOC105761464, LOC105764432, LOC105774012, LOC105775561, LOC105781176, LOC105782901, LOC105786217, LOC105786705, LOC105787174, LOC105787409, LOC105787410, LOC105788558, LOC105793154, LOC105797637, LOC105797750, LOC105798535, LOC105799281, LOC105800440

Name of the pathway: Secologanin and strictosidine biosynthesis
Plant Reactome R-GRA-1119438; GO: terpenoid biosynthetic process (GO:0016114)

Parent pathway: Secondary metabolism